Pentose phosphate pathway in Aliarcobacter vitoriensis

Class: Carbohydrate degradation. Proteins placed by automatic annotation (unreviewed entries).

Sub-pathway: D-glyceraldehyde 3-phosphate and beta-D-fructose 6-phosphate from D-ribose 5-phosphate and D-xylulose 5-phosphate (non-oxidative stage)
Step 2 of 3: transaldolase (EC 2.2.1.2). Genes: tal (CRU91_00755, A0A366MVD3)
  D-sedoheptulose 7-phosphate + D-glyceraldehyde 3-phosphate = D-erythrose 4-phosphate + beta-D-fructose 6-phosphate [RHEA:17053]
